Organism: Marinomonas piezotolerans. Proteins placed by automatic annotation (unreviewed entries).

Sub-pathway: (R)-lactate from methylglyoxal
Step 2 of 2: hydroxyacylglutathione hydrolase (EC 3.1.2.6). Genes: gloB (DN730_15885, A0A370U608)
  an S-(2-hydroxyacyl)glutathione + H2O = a 2-hydroxy carboxylate + glutathione + H(+) [RHEA:21864]

Pathway: methylglyoxal degradation (secondary metabolite metabolism) in Marinomonas piezotolerans.
